EIF5A hypusination in Calocera cornea HHB12733

Class: Protein modification. Proteins placed by automatic annotation (unreviewed entries).

Member: deoxyhypusine monooxygenase (EC 1.14.99.29). Genes: LIA1 (CALCODRAFT_558832, A0A165CLS4)
  [eIF5A protein]-deoxyhypusine + AH2 + O2 = [eIF5A protein]-hypusine + A + H2O [RHEA:14101]
